Organism: Homo sapiens
Evidence: text mining, prediction, high-throughput screens or automatic expansion of pathway diagrams; not curated as such by hand

Text-mined or predicted regulation:
1. HIF1A (Hypoxia-inducible factor 1-alpha) regulates transcription of [this gene product] [HTRIdb, PAZAR, DoRothEA confidence D; PMID 19828020]
2. Transcription factors without a cited paper, each regulates transcription of [this gene product]: ARID3A, RBPJ, ZEB1 [ARACNe-GTEx, ReMap, DoRothEA confidence C]; ATF2, ATF4, ATF7, BATF, BCL11A, BHLHE40, CEBPG, CREM, ELF3, EOMES, FOXK2, GATA6, GTF2B, HNF1B, IRF1, IRF4, IRF9, JUNB, KLF4, KLF6, KMT2A, MEF2A, MEIS2, MYCN, NFATC1, NFE2, OTX2, PBX3, PKNOX1, POU2F2, RUNX3, SMAD5, SOX6, SPIB, TBX21, TCF7, ZBED1, ZNF589 [ReMap, DoRothEA confidence D]; CEBPA, CTCF, EGR1, ESR1, ETS1, GATA2, GATA3, HNF4A, MITF, RUNX1, SOX2, TFAP2C [PAZAR, DoRothEA confidence D]; FOS [ENCODE-proximal, PAZAR, DoRothEA confidence D]; JUN [ENCODE-proximal]; STAT1, VDR [PAZAR, ReMap, DoRothEA confidence B]; TAL1 [ARACNe-GTEx, PAZAR, ReMap, DoRothEA confidence B]

Target: BCAT1
Identifier: P54687
Protein name: Branched-chain-amino-acid aminotransferase, cytosolic